Pathway: Valine, leucine and isoleucine degradation - Eurytemora carolleeae
KEGG pathway eaf00280
Organism: Eurytemora carolleeae (Eukaryotes > Animals > other Arthropods > Crustaceans)
Genes are placed on KEGG's reference pathway by orthology. The organism may not use every step.
Class: Metabolism > Amino acid metabolism

Propanoyl-CoA metabolism, propanoyl-CoA => succinyl-CoA (module M00741, complete in this genome):
Step 1: Propanoyl-CoA => (S)-Methylmalonyl-CoA. ATP + Propanoyl-CoA + HCO3- <=> ADP + Orthophosphate + (S)-Methylmalonyl-CoA (R01859, EC 6.4.1.3). Catalysed by propionyl-CoA carboxylase alpha subunit: 111716068; propionyl-CoA carboxylase beta subunit: 111695773.
Step 2: (S)-Methylmalonyl-CoA <=> (R)-Methylmalonyl-CoA. (R)-Methylmalonyl-CoA <=> (S)-Methylmalonyl-CoA (R02765, EC 5.1.99.1). Catalysed by methylmalonyl-CoA/ethylmalonyl-CoA epimerase: 111712834.
Step 3: (R)-Methylmalonyl-CoA <=> Succinyl-CoA (R00833, EC 5.4.99.2). Catalysed by methylmalonyl-CoA mutase: 111701189.

Leucine degradation, leucine => acetoacetate + acetyl-CoA (module M00036, partly present):
Step 1: L-Leucine <=> 4-Methyl-2-oxopentanoate. L-Leucine + 2-Oxoglutarate <=> 4-Methyl-2-oxopentanoate + L-Glutamate (R01090, EC 2.6.1.42). Catalysed by branched-chain amino acid aminotransferase: Bcat (111707145).
Step 2: 4-Methyl-2-oxopentanoate + Enzyme N6-(lipoyl)lysine => [Dihydrolipoyllysine-residue (2-methylpropanoyl)transferase] S-(3-methylbutanoyl)dihydrolipoyllysine. 4-Methyl-2-oxopentanoate + Thiamin diphosphate <=> 3-Methyl-1-hydroxybutyl-ThPP + CO2 (R07601, EC 1.2.4.4). Catalysed by 2-oxoisovalerate dehydrogenase E1 component subunit alpha: 111711265, BckdhA (111712412); 2-oxoisovalerate dehydrogenase E1 component subunit beta: BckdhB (111695766). Then: 3-Methyl-1-hydroxybutyl-ThPP + Enzyme N6-(lipoyl)lysine <=> [Dihydrolipoyllysine-residue (2-methylpropanoyl)transferase] S-(3-methylbutanoyl)dihydrolipoyllysine + Thiamin diphosphate (R07602, EC 1.2.4.4). Catalysed by 2-oxoisovalerate dehydrogenase E1 component subunit alpha: 111711265, BckdhA; 2-oxoisovalerate dehydrogenase E1 component subunit beta: BckdhB.
Step 3: [Dihydrolipoyllysine-residue (2-methylpropanoyl)transferase] S-(3-methylbutanoyl)dihydrolipoyllysine => 3-Methylbutanoyl-CoA + Enzyme N6-(dihydrolipoyl)lysine. 3-Methylbutanoyl-CoA + Enzyme N6-(dihydrolipoyl)lysine <=> CoA + [Dihydrolipoyllysine-residue (2-methylpropanoyl)transferase] S-(3-methylbutanoyl)dihydrolipoyllysine (R04097, EC 2.3.1.168). Catalysed by 2-oxoisovalerate dehydrogenase E2 component (dihydrolipoyl transacylase): Dbct (111711830).
Step 4: Enzyme N6-(dihydrolipoyl)lysine => Enzyme N6-(lipoyl)lysine. Enzyme N6-(dihydrolipoyl)lysine + NAD+ <=> Enzyme N6-(lipoyl)lysine + NADH + H+ (R07618, EC 1.8.1.4). Catalysed by dihydrolipoyl dehydrogenase: 111703379.
Step 5: From the product of step 3: 3-Methylbutanoyl-CoA => 3-Methylcrotonyl-CoA. 3-Methylbutanoyl-CoA + FAD <=> 3-Methylcrotonyl-CoA + FADH2 (R04095, EC 1.3.8.4, 1.3.8.7). Catalysed by acyl-CoA dehydrogenase: Mcad (111695630), 111707888; isovaleryl-CoA dehydrogenase: 111695170, 111705703, 111716314.
Step 6: 3-Methylcrotonyl-CoA => 3-Methylglutaconyl-CoA. ATP + 3-Methylcrotonyl-CoA + HCO3- <=> ADP + Orthophosphate + 3-Methylglutaconyl-CoA (R04138, EC 6.4.1.4). Catalysed by 3-methylcrotonyl-CoA carboxylase beta subunit: 111696009, Mccc2 (111710847).
Step 7: 3-Methylglutaconyl-CoA <=> (S)-3-Hydroxy-3-methylglutaryl-CoA. (S)-3-Hydroxy-3-methylglutaryl-CoA <=> 3-Methylglutaconyl-CoA + H2O (R02085, EC 4.2.1.18). Catalysed by methylglutaconyl-CoA hydratase: 111699424.
Step 8: (S)-3-Hydroxy-3-methylglutaryl-CoA => Acetoacetate. (S)-3-Hydroxy-3-methylglutaryl-CoA <=> Acetyl-CoA + Acetoacetate (R01360, EC 4.1.3.4). Catalysed by hydroxymethylglutaryl-CoA lyase: 111695209.

Further reactions:
  3-Methyl-2-oxobutanoic acid + Thiamin diphosphate => 2-Methyl-1-hydroxypropyl-ThPP. 3-Methyl-2-oxobutanoic acid + Thiamin diphosphate <=> 2-Methyl-1-hydroxypropyl-ThPP + CO2 (R07599, EC 1.2.4.4). Catalysed by 2-oxoisovalerate dehydrogenase E1 component subunit alpha: 111711265, BckdhA; 2-oxoisovalerate dehydrogenase E1 component subunit beta: BckdhB.
  2-Methyl-1-hydroxypropyl-ThPP + Enzyme N6-(lipoyl)lysine <=> [Dihydrolipoyllysine-residue (2-methylpropanoyl)transferase] S-(2-methylpropanoyl)dihydrolipoyllysine + Thiamin diphosphate (R07600, EC 1.2.4.4). Catalysed by 2-oxoisovalerate dehydrogenase E1 component subunit alpha: 111711265, BckdhA; 2-oxoisovalerate dehydrogenase E1 component subunit beta: BckdhB.
  (S)-3-Methyl-2-oxopentanoic acid + Thiamin diphosphate => 2-Methyl-1-hydroxybutyl-ThPP. (S)-3-Methyl-2-oxopentanoic acid + Thiamin diphosphate <=> 2-Methyl-1-hydroxybutyl-ThPP + CO2 (R07603, EC 1.2.4.4). Catalysed by 2-oxoisovalerate dehydrogenase E1 component subunit alpha: 111711265, BckdhA; 2-oxoisovalerate dehydrogenase E1 component subunit beta: BckdhB.
  Enzyme N6-(lipoyl)lysine + 2-Methyl-1-hydroxybutyl-ThPP => [Dihydrolipoyllysine-residue (2-methylpropanoyl)transferase] S-(2-methylbutanoyl)dihydrolipoyllysine + Thiamin diphosphate. 2-Methyl-1-hydroxybutyl-ThPP + Enzyme N6-(lipoyl)lysine <=> [Dihydrolipoyllysine-residue (2-methylpropanoyl)transferase] S-(2-methylbutanoyl)dihydrolipoyllysine + Thiamin diphosphate (R07604, EC 1.2.4.4). Catalysed by 2-oxoisovalerate dehydrogenase E1 component subunit alpha: 111711265, BckdhA; 2-oxoisovalerate dehydrogenase E1 component subunit beta: BckdhB.
  [Dihydrolipoyllysine-residue (2-methylpropanoyl)transferase] S-(2-methylbutanoyl)dihydrolipoyllysine => (S)-2-Methylbutanoyl-CoA + Enzyme N6-(dihydrolipoyl)lysine. (S)-2-Methylbutanoyl-CoA + Enzyme N6-(dihydrolipoyl)lysine <=> CoA + [Dihydrolipoyllysine-residue (2-methylpropanoyl)transferase] S-(2-methylbutanoyl)dihydrolipoyllysine (R03174, EC 2.3.1.168). Catalysed by 2-oxoisovalerate dehydrogenase E2 component (dihydrolipoyl transacylase): Dbct.
  (S)-2-Methylbutanoyl-CoA => 2-Methylbut-2-enoyl-CoA. (S)-2-Methylbutanoyl-CoA + Acceptor <=> 2-Methylbut-2-enoyl-CoA + Reduced acceptor (R03172, EC 1.3.8.1, 1.3.8.7). Catalysed by butyryl-CoA dehydrogenase: Arc42 (111705532); acyl-CoA dehydrogenase: Mcad, 111707888.
  2-Methylbut-2-enoyl-CoA => (2S,3S)-3-Hydroxy-2-methylbutanoyl-CoA. (2S,3S)-3-Hydroxy-2-methylbutanoyl-CoA <=> 2-Methylbut-2-enoyl-CoA + H2O (R04204, EC 4.2.1.17). Catalysed by enoyl-CoA hydratase: Echs1 (111702383); enoyl-CoA hydratase / long-chain 3-hydroxyacyl-CoA dehydrogenase: Mtpalpha (111710504).
  (2S,3S)-3-Hydroxy-2-methylbutanoyl-CoA <=> 2-Methylacetoacetyl-CoA. (2S,3S)-3-Hydroxy-2-methylbutanoyl-CoA + NAD+ <=> 2-Methylacetoacetyl-CoA + NADH + H+ (R04203, EC 1.1.1.178, 1.1.1.35). Catalysed by 3-hydroxyacyl-CoA dehydrogenase: 111705078, 111715616; 3-hydroxyacyl-CoA dehydrogenase / 3-hydroxy-2-methylbutyryl-CoA dehydrogenase: scu (111700268).
  2-Methylacetoacetyl-CoA => Propanoyl-CoA + Acetyl-CoA. Propanoyl-CoA + Acetyl-CoA <=> CoA + 2-Methylacetoacetyl-CoA (R00927, EC 2.3.1.16). Catalysed by acetyl-CoA acyltransferase 2: yip2 (111713155); acetyl-CoA acyltransferase: Mtpbeta (111700809).
  Acetyl-CoA <=> Acetoacetyl-CoA. 2 Acetyl-CoA <=> CoA + Acetoacetyl-CoA (R00238, EC 2.3.1.16, 2.3.1.9). Catalysed by acetyl-CoA C-acetyltransferase: Acat2 (111697432), 111703473, Acat1 (111713389); acetyl-CoA acyltransferase 2: yip2; acetyl-CoA acyltransferase: Mtpbeta.
  Acetyl-CoA + Acetoacetyl-CoA => (S)-3-Hydroxy-3-methylglutaryl-CoA. (S)-3-Hydroxy-3-methylglutaryl-CoA + CoA <=> Acetyl-CoA + H2O + Acetoacetyl-CoA (R01978, EC 2.3.3.10). Catalysed by hydroxymethylglutaryl-CoA synthase: 111713153.
  [Dihydrolipoyllysine-residue (2-methylpropanoyl)transferase] S-(2-methylpropanoyl)dihydrolipoyllysine => 2-Methylpropanoyl-CoA + Enzyme N6-(dihydrolipoyl)lysine. 2-Methylpropanoyl-CoA + Enzyme N6-(dihydrolipoyl)lysine <=> CoA + [Dihydrolipoyllysine-residue (2-methylpropanoyl)transferase] S-(2-methylpropanoyl)dihydrolipoyllysine (R02662, EC 2.3.1.168). Catalysed by 2-oxoisovalerate dehydrogenase E2 component (dihydrolipoyl transacylase): Dbct.
  2-Methylpropanoyl-CoA => 2-Methylprop-2-enoyl-CoA. 2-Methylpropanoyl-CoA + Acceptor <=> 2-Methylprop-2-enoyl-CoA + Reduced acceptor (R02661, EC 1.3.8.1, 1.3.8.7, 1.3.99.-). Catalysed by butyryl-CoA dehydrogenase: Arc42; acyl-CoA dehydrogenase: Mcad, 111707888; isobutyryl-CoA dehydrogenase: 111698451.
  2-Methylprop-2-enoyl-CoA => (S)-3-Hydroxyisobutyryl-CoA. 2-Methylprop-2-enoyl-CoA + H2O <=> (S)-3-Hydroxyisobutyryl-CoA (R04224, EC 4.2.1.17). Catalysed by enoyl-CoA hydratase: Echs1; enoyl-CoA hydratase / long-chain 3-hydroxyacyl-CoA dehydrogenase: Mtpalpha.
  (S)-3-Hydroxyisobutyryl-CoA => (S)-3-Hydroxyisobutyrate. (S)-3-Hydroxyisobutyryl-CoA + H2O <=> CoA + (S)-3-Hydroxyisobutyrate (R05064, EC 3.1.2.4). Catalysed by 3-hydroxyisobutyryl-CoA hydrolase: Hibch (111707863).
  (S)-Methylmalonate semialdehyde => Methylmalonate. (S)-Methylmalonate semialdehyde + NAD+ + H2O <=> Methylmalonate + NADH + H+ (R03869, EC 1.2.1.3). Catalysed by aldehyde dehydrogenase (NAD+): 111695024, 111695716, 111697558, 111707955, 111712006; aldehyde dehydrogenase family 7 member A1: Aldh7A1 (111717863).
  Methylmalonate => (R)-Methylmalonyl-CoA. Methylmalonate + CoA + ATP <=> (R)-Methylmalonyl-CoA + AMP + Diphosphate (R03383, EC 6.2.1.-). Catalysed by malonyl-CoA/methylmalonyl-CoA synthetase: 111708016, 111708064.
  3-Methylcrotonyl-CoA <=> 3-Hydroxyisovaleryl-CoA. 3-Hydroxyisovaleryl-CoA <=> 3-Methylcrotonyl-CoA + H2O (R04137, EC 4.2.1.17). Catalysed by enoyl-CoA hydratase: Echs1; enoyl-CoA hydratase / long-chain 3-hydroxyacyl-CoA dehydrogenase: Mtpalpha.
  Acetoacetate <=> Acetoacetyl-CoA. Succinyl-CoA + Acetoacetate <=> Succinate + Acetoacetyl-CoA (R00410, EC 2.8.3.5). Catalysed by 3-oxoacid CoA-transferase: 111706070, SCOT (111716803).
  Acetoacetate => Acetoacetyl-CoA. ATP + Acetoacetate + CoA <=> AMP + Diphosphate + Acetoacetyl-CoA (R01357, EC 6.2.1.16). Catalysed by acetoacetyl-CoA synthetase: 111709876.
  L-Valine <=> 3-Methyl-2-oxobutanoic acid. L-Valine + 2-Oxoglutarate <=> 3-Methyl-2-oxobutanoic acid + L-Glutamate (R01214, EC 2.6.1.42). Catalysed by branched-chain amino acid aminotransferase: Bcat.
  (R)-3-Amino-2-methylpropanoate <=> 2-Methyl-3-oxopropanoate. (R)-3-Amino-2-methylpropanoate + Pyruvate <=> 2-Methyl-3-oxopropanoate + L-Alanine (R02050, EC 2.6.1.40). Catalysed by alanine-glyoxylate transaminase / (R)-3-amino-2-methylpropionate-pyruvate transaminase: 111702699.
  2-Methyl-3-oxopropanoate => Propanoyl-CoA. 2-Methyl-3-oxopropanoate + CoA + NAD+ <=> Propanoyl-CoA + CO2 + NADH + H+ (R00922, EC 1.2.1.27). Catalysed by malonate-semialdehyde dehydrogenase (acetylating) / methylmalonate-semialdehyde dehydrogenase: 111694991.
  L-Isoleucine => (S)-3-Methyl-2-oxopentanoic acid. L-Isoleucine + H2O + Oxygen <=> (S)-3-Methyl-2-oxopentanoic acid + Ammonia + Hydrogen peroxide (R02197, EC 1.4.3.2). Catalysed by L-amino-acid oxidase: 111712914.
  L-Isoleucine <=> (S)-3-Methyl-2-oxopentanoic acid. L-Isoleucine + 2-Oxoglutarate <=> (S)-3-Methyl-2-oxopentanoic acid + L-Glutamate (R02199, EC 2.6.1.42). Catalysed by branched-chain amino acid aminotransferase: Bcat.
  L-3-Aminoisobutanoate <=> (S)-Methylmalonate semialdehyde. L-3-Aminoisobutanoate + 2-Oxoglutarate <=> (S)-Methylmalonate semialdehyde + L-Glutamate (R04188, EC 2.6.1.22). Catalysed by 4-aminobutyrate aminotransferase / (S)-3-amino-2-methylpropionate transaminase: 111696567, Gabat (111701208).

Other genes on the map:
  111708041: acyl-CoA synthetase family member 3, mitochondrial

Modules complete in this genome:
  Propanoyl-CoA metabolism, propanoyl-CoA => succinyl-CoA (M00741)
